NAD(+) biosynthesis in Neotamlana nanhaiensis

Class: Cofactor biosynthesis. Proteins placed by automatic annotation (unreviewed entries).

Sub-pathway: quinolinate from L-kynurenine
Step 1 of 3: kynurenine 3-monooxygenase (EC 1.14.13.9). Genes: kmo (PK35_06680, A0A0D7W6S3)
  L-kynurenine + NADPH + O2 + H(+) = 3-hydroxy-L-kynurenine + NADP(+) + H2O [RHEA:20545]
Step 2 of 3: kynureninase (EC 3.7.1.3). Genes: kynU (PK35_06685, A0A0D7W3G4)
  3-hydroxy-L-kynurenine + H2O = 3-hydroxyanthranilate + L-alanine + H(+) [RHEA:25143]
  L-kynurenine + H2O = anthranilate + L-alanine + H(+) [RHEA:16813]
Step 3 of 3: 3-hydroxyanthranilate 3,4-dioxygenase (EC 1.13.11.6). Genes: nbaC (PK35_06655, A0A0D7W6R9)
  3-hydroxyanthranilate + O2 = (2Z,4Z)-2-amino-3-carboxymuconate 6-semialdehyde [RHEA:17953]

Sub-pathway: nicotinate D-ribonucleotide from quinolinate
Step 1 of 1: nicotinate-nucleotide diphosphorylase (carboxylating) (EC 2.4.2.19). Genes: PK35_07275 (A0A0D7W3F0)
  nicotinate beta-D-ribonucleotide + CO2 + diphosphate = quinolinate + 5-phospho-alpha-D-ribose 1-diphosphate + 2 H(+) [RHEA:12733]

Sub-pathway: deamido-NAD(+) from nicotinate D-ribonucleotide
Step 1 of 1: nicotinate-nucleotide adenylyltransferase (EC 2.7.7.18). Genes: nadD (PK35_04040, A0A0D7W466)
  nicotinate beta-D-ribonucleotide + ATP + H(+) = deamido-NAD(+) + diphosphate [RHEA:22860]

Sub-pathway: NAD(+) from deamido-NAD(+) (ammonia route)
Step 1 of 1: NAD(+) synthase (EC 6.3.1.5). Genes: PK35_16765 (A0A0D7VVY3)
  deamido-NAD(+) + NH4(+) + ATP = AMP + diphosphate + NAD(+) + H(+) [RHEA:21188]
